A KEGG organism pathway
Organism: Dyadobacter endophyticus (Prokaryotes > Bacteria > Bacteroidota > Dyadobacter)
Genes are placed on KEGG's reference pathway by orthology. The organism may not use every step.
Only part of this genome's gene assignments is listed here.

Reaction sequence 1 (genes listed for only part of it)
(1) Acetyl-[acyl-carrier protein] + Malonyl-[acyl-carrier protein] => Acetoacetyl-[acp]. Acetyl-[acyl-carrier protein] + Malonyl-[acyl-carrier protein] <=> Acetoacetyl-[acp] + CO2 + Acyl-carrier protein (R04355, EC 2.3.1.179, 2.3.1.41). Catalysed by 3-oxoacyl-[acyl-carrier-protein] synthase I: ACN9ML_31825; 3-oxoacyl-[acyl-carrier-protein] synthase II: fabF (ACN9ML_16645), fabF (ACN9ML_22565).
(2) Acetoacetyl-[acp] <=> (3R)-3-Hydroxybutanoyl-[acyl-carrier protein]. Reaction R04533.
(3) (3R)-3-Hydroxybutanoyl-[acyl-carrier protein] <=> But-2-enoyl-[acyl-carrier protein]. (3R)-3-Hydroxybutanoyl-[acyl-carrier protein] <=> But-2-enoyl-[acyl-carrier protein] + H2O (R04428, EC 4.2.1.59). Catalysed by UDP-3-O-[3-hydroxymyristoyl] N-acetylglucosamine deacetylase / 3-hydroxyacyl-[acyl-carrier-protein] dehydratase: ACN9ML_17410.
(4) But-2-enoyl-[acyl-carrier protein] <=> Butyryl-[acp]. Reaction R04429 or R04430.
(5) Butyryl-[acp] + Malonyl-[acyl-carrier protein] => 3-Oxohexanoyl-[acp]. Butyryl-[acp] + Malonyl-[acyl-carrier protein] <=> 3-Oxohexanoyl-[acp] + CO2 + Acyl-carrier protein (R04952, EC 2.3.1.179, 2.3.1.41). Catalysed by 3-oxoacyl-[acyl-carrier-protein] synthase I: ACN9ML_31825; 3-oxoacyl-[acyl-carrier-protein] synthase II: fabF.
(6) 3-Oxohexanoyl-[acp] <=> (3R)-3-Hydroxyhexanoyl-[acyl-carrier protein]. Reaction R04953.
(7) (3R)-3-Hydroxyhexanoyl-[acyl-carrier protein] <=> trans-Hex-2-enoyl-[acp]. (3R)-3-Hydroxyhexanoyl-[acyl-carrier protein] <=> trans-Hex-2-enoyl-[acp] + H2O (R04954, EC 4.2.1.59). Catalysed by UDP-3-O-[3-hydroxymyristoyl] N-acetylglucosamine deacetylase / 3-hydroxyacyl-[acyl-carrier-protein] dehydratase: ACN9ML_17410.
(8) trans-Hex-2-enoyl-[acp] <=> Hexanoyl-[acp]. Reaction R04955 or R04956.
(9) Hexanoyl-[acp] + Malonyl-[acyl-carrier protein] => 3-Oxooctanoyl-[acp]. Hexanoyl-[acp] + Malonyl-[acyl-carrier protein] <=> 3-Oxooctanoyl-[acp] + CO2 + Acyl-carrier protein (R04957, EC 2.3.1.179, 2.3.1.41). Catalysed by 3-oxoacyl-[acyl-carrier-protein] synthase I: ACN9ML_31825; 3-oxoacyl-[acyl-carrier-protein] synthase II: fabF.
(10) 3-Oxooctanoyl-[acp] <=> (3R)-3-Hydroxyoctanoyl-[acyl-carrier protein]. Reaction R04536.
(11) (3R)-3-Hydroxyoctanoyl-[acyl-carrier protein] <=> trans-Oct-2-enoyl-[acp]. (3R)-3-Hydroxyoctanoyl-[acyl-carrier protein] <=> trans-Oct-2-enoyl-[acp] + H2O (R04537, EC 4.2.1.59). Catalysed by UDP-3-O-[3-hydroxymyristoyl] N-acetylglucosamine deacetylase / 3-hydroxyacyl-[acyl-carrier-protein] dehydratase: ACN9ML_17410.
(12) trans-Oct-2-enoyl-[acp] <=> Octanoyl-[acp]. Reaction R04958 or R04959.
(13) Octanoyl-[acp] + Malonyl-[acyl-carrier protein] => 3-Oxodecanoyl-[acp]. Octanoyl-[acp] + Malonyl-[acyl-carrier protein] <=> 3-Oxodecanoyl-[acp] + CO2 + Acyl-carrier protein (R04960, EC 2.3.1.179, 2.3.1.41). Catalysed by 3-oxoacyl-[acyl-carrier-protein] synthase I: ACN9ML_31825; 3-oxoacyl-[acyl-carrier-protein] synthase II: fabF.
(14) 3-Oxodecanoyl-[acp] <=> (3R)-3-Hydroxydecanoyl-[acyl-carrier protein]. Reaction R04534.
(15) (3R)-3-Hydroxydecanoyl-[acyl-carrier protein] <=> trans-Dec-2-enoyl-[acp]. (3R)-3-Hydroxydecanoyl-[acyl-carrier protein] <=> trans-Dec-2-enoyl-[acp] + H2O (R04535, EC 4.2.1.59). Catalysed by UDP-3-O-[3-hydroxymyristoyl] N-acetylglucosamine deacetylase / 3-hydroxyacyl-[acyl-carrier-protein] dehydratase: ACN9ML_17410.
(16) trans-Dec-2-enoyl-[acp] <=> Decanoyl-[acp]. Reaction R04961 or R04962.
(17) Decanoyl-[acp] + Malonyl-[acyl-carrier protein] => 3-Oxododecanoyl-[acp]. Decanoyl-[acp] + Malonyl-[acyl-carrier protein] <=> 3-Oxododecanoyl-[acp] + CO2 + Acyl-carrier protein (R04963, EC 2.3.1.179, 2.3.1.41). Catalysed by 3-oxoacyl-[acyl-carrier-protein] synthase I: ACN9ML_31825; 3-oxoacyl-[acyl-carrier-protein] synthase II: fabF.
(18) 3-Oxododecanoyl-[acp] <=> (3R)-3-Hydroxydodecanoyl-[acyl-carrier protein]. Reaction R04964.
(19) (3R)-3-Hydroxydodecanoyl-[acyl-carrier protein] <=> trans-Dodec-2-enoyl-[acp]. (3R)-3-Hydroxydodecanoyl-[acyl-carrier protein] <=> trans-Dodec-2-enoyl-[acp] + H2O (R04965, EC 4.2.1.59). Catalysed by UDP-3-O-[3-hydroxymyristoyl] N-acetylglucosamine deacetylase / 3-hydroxyacyl-[acyl-carrier-protein] dehydratase: ACN9ML_17410.
(20) trans-Dodec-2-enoyl-[acp] <=> Dodecanoyl-[acyl-carrier protein]. Reaction R04724 or R04725.
(21) Dodecanoyl-[acyl-carrier protein] + Malonyl-[acyl-carrier protein] => 3-Oxotetradecanoyl-[acp]. Dodecanoyl-[acyl-carrier protein] + Malonyl-[acyl-carrier protein] <=> 3-Oxotetradecanoyl-[acp] + CO2 + Acyl-carrier protein (R04726, EC 2.3.1.179, 2.3.1.41). Catalysed by 3-oxoacyl-[acyl-carrier-protein] synthase I: ACN9ML_31825; 3-oxoacyl-[acyl-carrier-protein] synthase II: fabF.
(22) 3-Oxotetradecanoyl-[acp] <=> (3R)-3-Hydroxytetradecanoyl-[acyl-carrier protein]. Reaction R04566.
(23) (3R)-3-Hydroxytetradecanoyl-[acyl-carrier protein] <=> trans-Tetradec-2-enoyl-[acp]. (3R)-3-Hydroxytetradecanoyl-[acyl-carrier protein] <=> trans-Tetradec-2-enoyl-[acp] + H2O (R04568, EC 4.2.1.59). Catalysed by UDP-3-O-[3-hydroxymyristoyl] N-acetylglucosamine deacetylase / 3-hydroxyacyl-[acyl-carrier-protein] dehydratase: ACN9ML_17410.
(24) trans-Tetradec-2-enoyl-[acp] <=> Tetradecanoyl-[acp]. Reaction R04966 or R04967.
(25) Tetradecanoyl-[acp] + Malonyl-[acyl-carrier protein] => 3-Oxohexadecanoyl-[acp]. Tetradecanoyl-[acp] + Malonyl-[acyl-carrier protein] <=> 3-Oxohexadecanoyl-[acp] + CO2 + Acyl-carrier protein (R04968, EC 2.3.1.179, 2.3.1.41). Catalysed by 3-oxoacyl-[acyl-carrier-protein] synthase I: ACN9ML_31825; 3-oxoacyl-[acyl-carrier-protein] synthase II: fabF.
(26) 3-Oxohexadecanoyl-[acp] <=> (3R)-3-Hydroxypalmitoyl-[acyl-carrier protein]. Reaction R04543.
(27) (3R)-3-Hydroxypalmitoyl-[acyl-carrier protein] <=> trans-Hexadec-2-enoyl-[acp]. (3R)-3-Hydroxypalmitoyl-[acyl-carrier protein] <=> trans-Hexadec-2-enoyl-[acp] + H2O (R04544, EC 4.2.1.59). Catalysed by UDP-3-O-[3-hydroxymyristoyl] N-acetylglucosamine deacetylase / 3-hydroxyacyl-[acyl-carrier-protein] dehydratase: ACN9ML_17410.
(28) trans-Hexadec-2-enoyl-[acp] <=> Hexadecanoyl-[acp]. Reaction R04969 or R04970.

Further reactions
* Acetyl-CoA <=> Malonyl-CoA. ATP + Acetyl-CoA + HCO3- <=> ADP + Orthophosphate + Malonyl-CoA (R00742, EC 6.4.1.2). Catalysed by acetyl-CoA carboxylase, biotin carboxylase subunit: accC (ACN9ML_19185), accC (ACN9ML_23720); acetyl-CoA carboxylase carboxyl transferase subunit beta: accD (ACN9ML_20430); acetyl-CoA carboxylase biotin carboxyl carrier protein: accB (ACN9ML_23725).
* Acyl-[acyl-carrier protein] + Malonyl-[acyl-carrier protein] => 3-Oxoacyl-[acyl-carrier protein]. Acyl-[acyl-carrier protein] + Malonyl-[acyl-carrier protein] <=> 3-Oxoacyl-[acyl-carrier protein] + CO2 + Acyl-carrier protein (R02768, EC 2.3.1.179, 2.3.1.41). Catalysed by 3-oxoacyl-[acyl-carrier-protein] synthase I: ACN9ML_31825; 3-oxoacyl-[acyl-carrier-protein] synthase II: fabF.
* (3R)-3-Hydroxyacyl-[acyl-carrier protein] <=> trans-2,3-Dehydroacyl-[acyl-carrier protein]. (3R)-3-Hydroxyacyl-[acyl-carrier protein] <=> trans-2,3-Dehydroacyl-[acyl-carrier protein] + H2O (R10208, EC 4.2.1.59). Catalysed by UDP-3-O-[3-hydroxymyristoyl] N-acetylglucosamine deacetylase / 3-hydroxyacyl-[acyl-carrier-protein] dehydratase: ACN9ML_17410.
* Hexadecanoyl-[acp] + Malonyl-[acyl-carrier protein] => 3-Oxostearoyl-[acp]. Hexadecanoyl-[acp] + Malonyl-[acyl-carrier protein] <=> 3-Oxostearoyl-[acp] + Acyl-carrier protein + CO2 (R07762, EC 2.3.1.179, 2.3.1.41). Catalysed by 3-oxoacyl-[acyl-carrier-protein] synthase I: ACN9ML_31825; 3-oxoacyl-[acyl-carrier-protein] synthase II: fabF.

This pathway is Fatty acid biosynthesis - Dyadobacter endophyticus.
KEGG pathway dend00061
Class: Metabolism > Lipid metabolism

Modules complete in this genome
* Fatty acid biosynthesis, elongation (M00083)
